UTP and CTP dephosphorylation I

Organism: Solanum melongena
Source: EggplantCyc enzyme list, placed on PMN pathways by enzyme name (computationally predicted pathway/genome database)

Steps:
1. 2 H2O + UTP => 2 H+ + 2 phosphate + UMP (EC 3.6.1.5; RXN-12199)
   no enzyme is linked to this step in the database
2. UMP + H2O => uridine + phosphate (EC 3.1.3.5; RXN-14025)
   no enzyme is linked to this step in the database
3. 2 H2O + CTP => 2 H+ + 2 phosphate + CMP (EC 3.6.1.5; RXN-12200)
   no enzyme is linked to this step in the database
4. CMP + H2O => cytidine + phosphate (EC 3.1.3.91, 3.1.3.5; RXN-14026)
   no enzyme is linked to this step in the database
5. ATP + UTP + L-glutamine + H2O => 2 H+ + ADP + phosphate + CTP + L-glutamate (EC 6.3.4.2; CTPSYN-RXN)
   enzyme: CTP synthetase, encoded by SME2.5_01980.1_G00004.1, SME2.5_09092.1_G00002.1, SME2.5_01570.1_G00006.1, SME2.5_00027.1_G00020.1

Genes (4): SME2.5_01980.1_G00004.1, SME2.5_09092.1_G00002.1, SME2.5_01570.1_G00006.1, SME2.5_00027.1_G00020.1

Identifier: PWY-7185
Synonyms: pyrimidine nucleotides dephosphorylation
Pathway class: UTP and CTP Dephosphorylation
Linked pathways: UTP -> superpathway of pyrimidine ribonucleotides de novo biosynthesis
Evidence in the reference record: computational

Summary (from the reference record of this pathway):
General Background The de novo pathway of pyrimidine nucleotide synthesis produces only the uridine ribonucleotide UMP. All other ribo- and deoxyribonucleotides have to be derived from that nucleotide. Neither UMP nor UDP can be directly converted to CMP or CDP, respectively. The only uridine-based nucleotide that can be converted to a cytidine-based nucleotide is the triphosphate form UTP. Thus the conversion of uridine-based nucleotides to cytidine-based nucleotides involves the phosphorylation of the de novo-synthesized UMP to UTP and its conversion to CTP (see UTP and CTP de novo biosynthesis). Since the mono- and diphosphate forms are essential for protein and lipid glycosylation reactions (for example, in compounds such as CDP-glycerol and CMP-3-deoxy-β-D-manno-octulosonate), nucleotide triphosphates need to be dephosphorylated to the mono- and diphosphate forms. There are many enzymes that catalyze phosphorylation, dephosphorylation, and amination of pyrimidine nucleotides, and these enzymes are often restricted to specific taxonomic groups. Thus, several pathway variants exist in MetaCyc to describe these transformations. About This Pathway This pathway is predicted to occur only in eukaryotes and thermophilic bacteria and archaea, since one of its key enzymes, EC 3.6.1.15, nucleoside-triphosphatase, is not present in mesophilic bacteria (note that in this pathway display, the reactions of this enzyme are actually labeled as [EC 3.6.1.5]). This enzyme removes the terminal phosphate group from nucleoside triphosphates, generating the corresponding diphophates. Even though the enzymes EC 6.3.4.2, CTP synthase (glutamine hydrolysing), CTP synthase, and EC 3.1.3.5, 5′-nucleotidase, 5′-nucleotidase, have not been studied in plants at this time, they are predicted to function in them [PMID 16669783].
